# Polyketide sugar unit biosynthesis - Streptomyces lincolnensis
KEGG pathway sls00523
Organism: Streptomyces lincolnensis (Prokaryotes > Bacteria > Actinomycetota > Streptomyces)
Projected from a reference pathway through KEGG orthologs, so not all of it need apply to this organism.
Class: Metabolism > Metabolism of terpenoids and polyketides

## dTDP-L-Rha biosynthesis, Glc-1P => dTDP-L-Rha (module M00793, complete in this genome)
1) D-Glucose 1-phosphate => dTDP-glucose. dTTP + D-Glucose 1-phosphate <=> Diphosphate + dTDP-glucose (R02328, EC 2.7.7.24). Catalysed by glucose-1-phosphate thymidylyltransferase: SLINC_2999, SLINC_7748.
2) dTDP-glucose => dTDP-4-oxo-6-deoxy-D-glucose. dTDP-glucose <=> dTDP-4-oxo-6-deoxy-D-glucose + H2O (R06513, EC 4.2.1.46). Catalysed by dTDP-glucose 4,6-dehydratase: SLINC_0555, SLINC_2998, SLINC_7749.
3) dTDP-4-oxo-6-deoxy-D-glucose <=> dTDP-4-dehydro-beta-L-rhamnose (R06514, EC 5.1.3.13). Catalysed by dTDP-4-dehydrorhamnose 3,5-epimerase: SLINC_2995, SLINC_8158.
4) dTDP-4-dehydro-beta-L-rhamnose => dTDP-L-rhamnose. dTDP-L-rhamnose + NADP+ <=> dTDP-4-dehydro-beta-L-rhamnose + NADPH + H+ (R02777, EC 1.1.1.133). Catalysed by dTDP-4-dehydrorhamnose reductase: SLINC_2997.

## Further reactions
  dTDP-3,4-dioxo-2,6-dideoxy-D-glucose => dTDP-4-oxo-2,6-dideoxy-D-glucose. dTDP-3,4-dioxo-2,6-dideoxy-D-glucose + NADPH + H+ <=> dTDP-4-oxo-2,6-dideoxy-D-glucose + NADP+ (R05526, EC 1.1.1.384). Catalysed by dTDP-3,4-didehydro-2,6-dideoxy-alpha-D-glucose 3-reductase: SLINC_8305.
  dTDP-6-deoxy-beta-L-talose <=> dTDP-L-rhamnose (R10279, EC 5.1.3.25). Catalysed by dTDP-L-rhamnose 4-epimerase: SLINC_6497.

## Modules complete in this genome
  dTDP-L-Rha biosynthesis, Glc-1P => dTDP-L-Rha (M00793)
